Lipid metabolism > lipid degradation > sphingolipid degradation > sphingosine kinase
Oropetium thomaeum, MapMan bin assignment (PLAZA 5.0)

Identifier: 5.7.5.3
Parent bin: Lipid metabolism > lipid degradation > sphingolipid degradation

Genes assigned to this bin (2):
- Ot_Chr3_g12723
- Ot_Chr7_g16525
